Organism: Chenopodium quinoa
Source: MapMan bin assignment (MapMan store resource 546)

Steroid sulphotransferase (3):
aur62003060-ra, aur62003062-ra, aur62007876-ra

Acyltransferase (2):
aur62012462-ra, aur62031586-ra

MapMan bin: Phytohormone action > brassinosteroid > conjugation and degradation
Identifier: 11.3.3
Parent bin: Phytohormone action > brassinosteroid
Child terms with annotated genes: Phytohormone action > brassinosteroid > conjugation and degradation > steroid sulphotransferase (3); Phytohormone action > brassinosteroid > conjugation and degradation > brassinosteroid acyltransferase (PIZZA) (2)
